Pathway: Arginine biosynthesis - Methylobacterium terrae
KEGG pathway mtea00220
Organism: Methylobacterium terrae (Prokaryotes > Bacteria > Alphaproteobacteria > Methylobacterium)
Derived from the reference map by orthology, which does not show that the pathway is active here.
Class: Metabolism > Amino acid metabolism

[Ornithine biosynthesis, glutamate => ornithine (module M00028, complete in this genome)]
(1) L-Glutamate => N-Acetyl-L-glutamate. Acetyl-CoA + L-Glutamate <=> CoA + N-Acetyl-L-glutamate (R00259, EC 2.3.1.1). Catalysed by glutamate N-acetyltransferase / amino-acid N-acetyltransferase: DK419_06865.
(2) N-Acetyl-L-glutamate => N-Acetyl-L-glutamate 5-phosphate. ATP + N-Acetyl-L-glutamate <=> ADP + N-Acetyl-L-glutamate 5-phosphate (R02649, EC 2.7.2.8). Catalysed by acetylglutamate kinase: argB (DK419_17920).
(3) N-Acetyl-L-glutamate 5-phosphate => N-Acetyl-L-glutamate 5-semialdehyde. N-Acetyl-L-glutamate 5-semialdehyde + Orthophosphate + NADP+ <=> N-Acetyl-L-glutamate 5-phosphate + NADPH + H+ (R03443, EC 1.2.1.38). Catalysed by N-acetyl-gamma-glutamyl-phosphate reductase: DK419_07570.
(4) N-Acetyl-L-glutamate 5-semialdehyde => N-Acetylornithine. N-Acetylornithine + 2-Oxoglutarate <=> N-Acetyl-L-glutamate 5-semialdehyde + L-Glutamate (R02283, EC 2.6.1.11). Catalysed by acetylornithine/N-succinyldiaminopimelate aminotransferase: DK419_05585.
(5) N-Acetylornithine => L-Ornithine. N-Acetylornithine + H2O <=> Acetate + L-Ornithine (R00669, EC 3.5.1.16). Catalysed by acetylornithine deacetylase: argE (DK419_03785), argE (DK419_05610), DK419_08055, argE (DK419_21820). Alternatively: N-Acetylornithine + L-Glutamate <=> L-Ornithine + N-Acetyl-L-glutamate (R02282, EC 2.3.1.35). Catalysed by glutamate N-acetyltransferase / amino-acid N-acetyltransferase: DK419_06865.

[Arginine biosynthesis, ornithine => arginine (module M00844, complete in this genome)]
(1) Carbamoyl phosphate + L-Ornithine => L-Citrulline. Carbamoyl phosphate + L-Ornithine <=> Orthophosphate + L-Citrulline (R01398, EC 2.1.3.3). Catalysed by ornithine carbamoyltransferase: argF (DK419_05590).
(2) L-Citrulline + L-Aspartate => N-(L-Arginino)succinate. ATP + L-Citrulline + L-Aspartate <=> AMP + Diphosphate + N-(L-Arginino)succinate (R01954, EC 6.3.4.5). Catalysed by argininosuccinate synthase: DK419_21055.
(3) N-(L-Arginino)succinate => L-Arginine + Fumarate. N-(L-Arginino)succinate <=> Fumarate + L-Arginine (R01086, EC 4.3.2.1). Catalysed by argininosuccinate lyase: argH (DK419_22830).

[Ornithine-ammonia cycle (module M00978, partly present)]
(1) Ammonia => L-Glutamine. ATP + L-Glutamate + Ammonia <=> ADP + Orthophosphate + L-Glutamine (R00253, EC 6.3.1.2). Catalysed by glutamine synthetase: DK419_03965, glnA (DK419_22310).
(2) L-Glutamine => Carbamoyl phosphate. 2 ATP + L-Glutamine + HCO3- + H2O <=> 2 ADP + Orthophosphate + L-Glutamate + Carbamoyl phosphate (R00575, EC 6.3.5.5). Catalysed by carbamoyl-phosphate synthase large subunit: DK419_02145; carbamoyl-phosphate synthase small subunit: DK419_23080.
(3) Carbamoyl phosphate => L-Citrulline. Reaction R01398 (argF), as in step 1 of module M00844.
(4) L-Citrulline => N-(L-Arginino)succinate. Reaction R01954 (DK419_21055), as in step 2 of module M00844.
(5) N-(L-Arginino)succinate => L-Arginine. Reaction R01086 (argH), as in step 3 of module M00844.
(6) L-Arginine => CO2 + Ammonia. Reaction R13308. No gene is listed for this step.

[Further reactions]
- N-Acetyl-L-citrulline => L-Citrulline. N-Acetyl-L-citrulline + H2O <=> Acetate + L-Citrulline (R09107, EC 3.5.1.16). Catalysed by acetylornithine deacetylase: argE, DK419_08055.
- L-Arginine => L-Ornithine + Urea. L-Arginine + H2O <=> L-Ornithine + Urea (R00551, EC 3.5.3.1). Catalysed by arginase: rocF (DK419_24155).
- L-Glutamate <=> Ammonia. L-Glutamate + NAD+ + H2O <=> 2-Oxoglutarate + Ammonia + NADH + H+ (R00243, EC 1.4.1.2). Catalysed by glutamate dehydrogenase: DK419_22950.
- L-Glutamine => Ammonia. L-Glutamine + H2O <=> L-Glutamate + Ammonia (R00256, EC 3.5.1.2, 3.5.1.38, 6.3.5.5). Catalysed by glutaminase: DK419_03955; carbamoyl-phosphate synthase large subunit: DK419_02145; carbamoyl-phosphate synthase small subunit: DK419_23080; glutamin-(asparagin-)ase: DK419_23660.
- Urea => Ammonia + HCO3-. Urea + 2 H2O <=> HCO3- + 2 Ammonia (R13420, EC 3.5.1.5). Catalysed by urease subunit alpha: ureC (DK419_22615); urease subunit gamma/beta: DK419_22620.
- 2-Oxoglutarate => L-Glutamate. L-Aspartate + 2-Oxoglutarate <=> Oxaloacetate + L-Glutamate (R00355, EC 2.6.1.1). Catalysed by aspartate aminotransferase: DK419_27860.

[Modules complete in this genome]
- Ornithine biosynthesis, glutamate => ornithine (M00028)
- Arginine biosynthesis, ornithine => arginine (M00844)
